MapMan bin: Solute transport > carrier-mediated transport > MPC pyruvate carrier complex > component MPC2
Species: Citrus clementina
Database: MapMan bin assignment (PLAZA 5.0)
Identifier: 24.2.22.2
Parent bin: Solute transport > carrier-mediated transport > MPC pyruvate carrier complex

Genes assigned to this bin (2):
- LOC18051037 (mitochondrial pyruvate carrier 4)
- LOC18054352 (mitochondrial pyruvate carrier 4)
